Atrazine degradation - Serratia ureilytica
KEGG pathway suri00791
Organism: Serratia ureilytica (Prokaryotes > Bacteria > Enterobacteria > Serratia)
Projected from a reference pathway through KEGG orthologs, so not all of it need apply to this organism.
Class: Metabolism > Xenobiotics biodegradation and metabolism

## Reactions
  Urea => CO2. Urea + H2O <=> CO2 + 2 Ammonia (R00131, EC 3.5.1.5). Catalysed by urease subunit alpha: J0X03_19435; urease subunit beta: J0X03_19440; urease subunit gamma: J0X03_19445.
  Urea => Urea-1-carboxylate. ATP + Urea + HCO3- <=> ADP + Orthophosphate + Urea-1-carboxylate (R00774, EC 6.3.4.6). Catalysed by urea/guanidine carboxylase: uca (J0X03_16790).
  Urea-1-carboxylate => CO2. Urea-1-carboxylate + H2O <=> 2 CO2 + 2 Ammonia (R00005, EC 3.5.1.54). Catalysed by allophanate hydrolase: atzF (J0X03_16795).
  Urea => HCO3-. Urea + 2 H2O <=> HCO3- + 2 Ammonia (R13420, EC 3.5.1.5). Catalysed by urease subunit alpha: J0X03_19435; urease subunit beta: J0X03_19440; urease subunit gamma: J0X03_19445.
  ATP + Guanidine + HCO3- <=> ADP + Orthophosphate + Carboxyguanidine (R13626, EC 6.3.4.26). Catalysed by urea/guanidine carboxylase: uca.
